L-arginine biosynthesis in Litchfieldella anticariensis FP35 = DSM 16096

Class: Amino-acid biosynthesis. Proteins placed by automatic annotation (unreviewed entries).

Sub-pathway: N(2)-acetyl-L-ornithine from L-glutamate
Step 1 of 4: amino-acid N-acetyltransferase (EC 2.3.1.1). Genes: argA (L861_23510, S2L4Z5)
  L-glutamate + acetyl-CoA = N-acetyl-L-glutamate + CoA + H(+) [RHEA:24292]
Step 1 of 4: amino-acid N-acetyltransferase (EC 2.3.1.1); glutamate N-acetyltransferase (EC 2.3.1.35). Genes: argJ (L861_00765, S2KPM7)
  L-glutamate + acetyl-CoA = N-acetyl-L-glutamate + CoA + H(+) [RHEA:24292]
  N(2)-acetyl-L-ornithine + L-glutamate = N-acetyl-L-glutamate + L-ornithine [RHEA:15349]
Step 2 of 4: acetylglutamate kinase (EC 2.7.2.8). Genes: argB (L861_21370, S2KMR5)
  N-acetyl-L-glutamate + ATP = N-acetyl-L-glutamyl 5-phosphate + ADP [RHEA:14629]
Step 3 of 4: N-acetyl-gamma-glutamyl-phosphate reductase (EC 1.2.1.38). Genes: argC (L861_13100, S2KZ71)
  N-acetyl-L-glutamate 5-semialdehyde + phosphate + NADP(+) = N-acetyl-L-glutamyl 5-phosphate + NADPH + H(+) [RHEA:21588]
Step 4 of 4: acetylornithine transaminase (EC 2.6.1.11). Genes: argD (L861_19715, S2LB21)
  N(2)-acetyl-L-ornithine + 2-oxoglutarate = N-acetyl-L-glutamate 5-semialdehyde + L-glutamate [RHEA:18049]

Sub-pathway: carbamoyl phosphate from bicarbonate
Step 1 of 1: carbamoyl-phosphate synthase (glutamine-hydrolyzing) (EC 6.3.5.5). Genes: carA (L861_07940, S2KIB6)
  hydrogencarbonate + L-glutamine + 2 ATP + H2O = carbamoyl phosphate + L-glutamate + 2 ADP + phosphate + 2 H(+) [RHEA:18633]
  L-glutamine + H2O = L-glutamate + NH4(+) [RHEA:15889]
Step 1 of 1: carbamoyl-phosphate synthase (glutamine-hydrolyzing) (EC 6.3.5.5); carbamoyl-phosphate synthase (ammonia) (EC 6.3.4.16). Genes: carB (L861_07945, S2KXD6)
  hydrogencarbonate + L-glutamine + 2 ATP + H2O = carbamoyl phosphate + L-glutamate + 2 ADP + phosphate + 2 H(+) [RHEA:18633]
  hydrogencarbonate + NH4(+) + 2 ATP = carbamoyl phosphate + 2 ADP + phosphate + 2 H(+) [RHEA:18029]

Sub-pathway: L-arginine from L-ornithine and carbamoyl phosphate
Step 2 of 3: argininosuccinate synthase (EC 6.3.4.5). Genes: argG (L861_17730, S2KSD1)
  L-citrulline + L-aspartate + ATP = 2-(N(omega)-L-arginino)succinate + AMP + diphosphate + H(+) [RHEA:10932]
Step 3 of 3: argininosuccinate lyase (EC 4.3.2.1). Genes: argH (L861_07825, S2KDY7)
  2-(N(omega)-L-arginino)succinate = fumarate + L-arginine [RHEA:24020]
